PpGpp biosynthesis in Aliidiomarina shirensis

Class: Purine metabolism. Proteins placed by automatic annotation (unreviewed entries).

Sub-pathway: ppGpp from GDP
Step 1 of 1: guanosine-3',5'-bis(diphosphate) 3'-diphosphatase (EC 3.1.7.2). Genes: CWE13_08075 (A0A432WSQ6)
  guanosine 3',5'-bis(diphosphate) + H2O = GDP + diphosphate + H(+) [RHEA:14253]
